Methylerythritol phosphate pathway

Organism: Picea abies
Source: Plant Reactome R-PAB-1119464; GO: isopentenyl diphosphate biosynthetic process, methylerythritol phosphate pathway (GO:0019288)

Inferred computationally, by protein orthology, from the curated rice pathway; names of forms and residue numbers follow that pathway's proteins.

Part of: Cofactor biosyntheses

Steps, following the curated links (steps without a link are placed after those that make their inputs):

1. 2-C-methyl-D-erythritol 4-phosphate cytidylyltransferase
Inputs: 2-C-methyl-D-erythritol-4-phosphate + CTP
Outputs: 4-(cytidine 5'-diphospho)-2-C-methyl-D-erythritol + PPi
Compartment: plastid stroma
Catalyst: Homologues of 2-C-methyl-D-erythritol 4-phosphate cytidylyltransferase (LOC_OS01G66360.1), 2-C-methyl-D-erythritol 4-phosphate cytidylyltransferase activity (EC 2.7.7.60)
Where:
  2-C-methyl-D-erythritol-4-phosphate = 2-C-methyl-D-erythritol 4-(dihydrogen phosphate)
  4-(cytidine 5'-diphospho)-2-C-methyl-D-erythritol = 4-CDP-2-C-methyl-D-erythritol
  Homologues of 2-C-methyl-D-erythritol 4-phosphate cytidylyltransferase (LOC_OS01G66360.1) = any of MA_10436070g0020, MA_10436070g0030
Followed by: step 2

2. 4-(cytidine 5'-diphospho)-2-C-methyl-D-erythritol kinase
Inputs: 4-(cytidine 5'-diphospho)-2-C-methyl-D-erythritol + ATP
Outputs: 2-phospho-4-(cytidine 5'-diphospho)-2-C-methyl-D-erythritol + ADP
Compartment: plastid stroma
Catalyst: MA_10430180g0010, 4-(cytidine 5'-diphospho)-2-C-methyl-D-erythritol kinase activity (EC 2.7.1.148)
Where:
  2-phospho-4-(cytidine 5'-diphospho)-2-C-methyl-D-erythritol = 4-CDP-2-C-methyl-D-erythritol 2-phosphate
Followed by: step 3

3. 2-C-methyl-D-erythritol 2,4-cyclodiphosphate synthase
Inputs: 2-phospho-4-(cytidine 5'-diphospho)-2-C-methyl-D-erythritol
Outputs: 2-C-methyl-D-erythritol-2,4-cyclodiphosphate + cytidine 5'-monophosphate
Compartment: plastid stroma
Catalyst: 2-C-methyl-D-erythritol 2,4-cyclodiphosphate synthase., 2-C-methyl-D-erythritol 2,4-cyclodiphosphate synthase activity (EC 4.6.1.12)
Where:
  2-C-methyl-D-erythritol-2,4-cyclodiphosphate = 2-C-methyl-D-erythritol 2,4-cyclic diphosphate
  2-C-methyl-D-erythritol 2,4-cyclodiphosphate synthase. = any of MA_60257g0010, MA_10430996g0010
Followed by: step 4

4. 1-hydroxy-2-methyl-2-(E)-butenyl 4-diphosphate+H2O+a protein disulfide->2-C-methyl-D-erythritol-2,4-cyclodiphosphate+a protein dithiol
Inputs: 2-C-methyl-D-erythritol-2,4-cyclodiphosphate + a protein dithiol
Outputs: 1-hydroxy-2-methyl-2-(E)-butenyl 4-diphosphate + a protein disulfide + H2O
Compartment: plastid stroma
Catalyst: MA_88006g0010, oxidoreductase activity, acting on CH or CH2 groups, disulfide as acceptor (EC 1.17.4)
Where:
  a protein dithiol = protein dithiol
  1-hydroxy-2-methyl-2-(E)-butenyl 4-diphosphate = (2E)-4-hydroxy-3-methylbut-2-en-1-yl diphosphate
  a protein disulfide = protein disulfide

5. 1-hydroxy-2-methyl-2-(E)-butenyl 4-diphosphate+NAD(P)H+H+->delta3-isopentenyl-PP+NAD(P)++H2O
Inputs: 1-hydroxy-2-methyl-2-(E)-butenyl 4-diphosphate + NAD(P)H + H+
Outputs: IPPP + H2O + NAD(P)+
Compartment: plastid stroma
Catalyst: MA_105092g0010, 4-hydroxy-3-methylbut-2-enyl diphosphate reductase activity (EC 1.17.7.4)
Where:
  NAD(P)H = any of NADH, NADPH
  IPPP = isopentenyl diphosphate(3-)
  NAD(P)+ = any of NAD+, NADP+
Followed by: step 6
Leads on, in another pathway, to: isopentenyl-diphosphate delta-isomerase (in Mevalonate pathway)

6. Isopentenyl-diphosphate delta-isomerase
Inputs: IPPP
Outputs: DMAPP
Compartment: plastid stroma
Where:
  DMAPP = prenyl diphosphate
Follows, from another pathway: diphosphomevalonate decarboxylase (in Mevalonate pathway)

7. 1-hydroxy-2-methyl-2-(E)-butenyl 4-diphosphate+NAD(P)H+H+->dimethylallyl-PP+NAD(P)++H2O
Inputs: 1-hydroxy-2-methyl-2-(E)-butenyl 4-diphosphate + NAD(P)H + H+
Outputs: DMAPP + NAD(P)+ + H2O
Compartment: plastid stroma
Catalyst: MA_105092g0010, 4-hydroxy-3-methylbut-2-enyl diphosphate reductase activity (EC 1.17.7.4)

8. 1-deoxy-D-xylulose-5-phosphate synthase
Inputs: GA3P + PYR
Outputs: 1-deoxy-D-xylulose 5-phosphate + CO2
Compartment: plastid stroma
Catalyst: 1-deoxy-D-xylulose-5-phosphate synthase, 1-deoxy-D-xylulose-5-phosphate synthase activity (EC 2.2.1.7)
Where:
  GA3P = D-glyceraldehyde 3-phosphate(2-)
  PYR = pyruvate
  1-deoxy-D-xylulose-5-phosphate synthase = any of Homologues of transketolase (LOC_OS05G33840.1), MA_10426889g0010
  Homologues of transketolase (LOC_OS05G33840.1) = any of MA_423536g0010, MA_97345g0010, MA_140902g0010

Genes (11): MA_10426889g0010, MA_10430180g0010, MA_10430996g0010, MA_10436070g0020, MA_10436070g0030, MA_105092g0010, MA_140902g0010, MA_423536g0010, MA_60257g0010, MA_88006g0010, MA_97345g0010